Epithelial cell signaling in Helicobacter pylori infection - Campylobacter hominis
KEGG pathway cha05120
Organism: Campylobacter hominis (Prokaryotes > Bacteria > Campylobacterota > Campylobacter)
Projected from a reference pathway through KEGG orthologs, so not all of it need apply to this organism.
Class: Human Diseases > Infectious disease: bacterial

[Genes]
  virB (CHAB381_0172): P-type DNA transfer ATPase VirB11 [K03196; EC 7.4.2.8]
  CHAB381_1501: peptidase U32 [K08303; EC 3.4.-.-]
